L-cysteine biosynthesis in Araneus ventricosus

Class: Amino-acid biosynthesis. Proteins placed by automatic annotation (unreviewed entries).

Sub-pathway: L-cysteine from L-homocysteine and L-serine
Step 1 of 2: cystathionine beta-synthase (EC 4.2.1.22). Genes: CBS (AVEN_264470_1, A0A4Y2QNP7)
  L-homocysteine + L-serine = L,L-cystathionine + H2O [RHEA:10112]

Not placed at a step:
Other members. Genes: CTH (AVEN_205392_1, A0A4Y2HVK6), cysA (AVEN_31339_1, A0A4Y2KEH1)
